# maker-scaffold1376-augustus-gene-1.33 targets

Organism: Eragrostis tef
Source: PlantRegMap
Method: promoter motif matches that lie in conserved elements or pass the FunTFBS conservation filter

Targets with a functional binding site (FunTFBS) (43):
maker-scaffold4011-augustus-gene-1.37 maker-scaffold9464-augustus-gene-0.15 snap_masked-scaffold103-abinit-gene-0.20 maker-scaffold15682-snap-gene-0.4 maker-scaffold2787-augustus-gene-1.35 maker-scaffold8463-snap-gene-0.51 maker-scaffold5362-snap-gene-0.36 maker-scaffold1242-augustus-gene-0.5 maker-scaffold186-augustus-gene-0.26 maker-scaffold365-snap-gene-0.34 maker-scaffold4029-snap-gene-0.15 maker-scaffold300-snap-gene-0.20 augustus_masked-scaffold456-abinit-gene-1.0 maker-scaffold1302-augustus-gene-3.23 maker-scaffold3261-augustus-gene-0.11 maker-scaffold1587-snap-gene-1.23 maker-scaffold2404-augustus-gene-1.46 maker-scaffold5477-augustus-gene-0.32 maker-scaffold7505-augustus-gene-0.36 maker-scaffold8644-augustus-gene-0.20 maker-scaffold35-snap-gene-1.37 maker-scaffold7874-snap-gene-1.37 maker-scaffold1892-augustus-gene-1.25 maker-scaffold10895-snap-gene-0.11 maker-scaffold1092-augustus-gene-1.33
maker-scaffold4451-snap-gene-1.36 maker-scaffold3074-augustus-gene-1.15 maker-scaffold5557-snap-gene-0.31 maker-scaffold390-snap-gene-1.32 maker-scaffold13385-snap-gene-0.14 maker-scaffold5774-snap-gene-0.24 maker-scaffold10713-augustus-gene-0.30 snap_masked-scaffold1146-abinit-gene-1.22 snap_masked-scaffold22-abinit-gene-1.17 maker-scaffold3735-snap-gene-0.11 maker-scaffold4103-augustus-gene-2.41 maker-scaffold6072-snap-gene-1.52 maker-scaffold17588-snap-gene-0.8 maker-scaffold6309-augustus-gene-0.19 snap_masked-scaffold500-abinit-gene-0.22 maker-scaffold11387-snap-gene-0.24 maker-scaffold7746-snap-gene-1.17 maker-scaffold4011-augustus-gene-1.38

Targets with a motif in a conserved element (82):
snap_masked-scaffold1215-abinit-gene-0.27, maker-scaffold324-snap-gene-0.37, augustus_masked-scaffold12793-abinit-gene-0.0, maker-scaffold5199-augustus-gene-0.11, maker-scaffold3435-augustus-gene-1.39, snap_masked-scaffold2598-abinit-gene-0.21, maker-scaffold9050-snap-gene-0.9, maker-scaffold2847-augustus-gene-1.35, maker-scaffold883-augustus-gene-2.40, maker-scaffold4070-augustus-gene-0.20, maker-scaffold2295-snap-gene-0.17, maker-scaffold380-augustus-gene-0.32, maker-scaffold1098-augustus-gene-2.46, maker-scaffold6977-augustus-gene-0.16, snap_masked-scaffold8418-abinit-gene-0.3, augustus_masked-scaffold2987-abinit-gene-0.2, snap_masked-scaffold5609-abinit-gene-1.31, maker-scaffold226-snap-gene-1.47, maker-scaffold2401-snap-gene-0.8, maker-scaffold4252-snap-gene-0.51, maker-scaffold699-augustus-gene-2.33, maker-scaffold4044-snap-gene-0.53, maker-scaffold4428-snap-gene-0.38, maker-scaffold832-snap-gene-1.26, maker-scaffold763-snap-gene-0.33,
maker-scaffold4205-snap-gene-0.34, maker-scaffold9823-snap-gene-0.16, maker-scaffold66-snap-gene-0.18, augustus_masked-scaffold9590-abinit-gene-0.5, maker-scaffold3413-snap-gene-0.42, maker-scaffold3129-augustus-gene-0.10, maker-scaffold2452-snap-gene-1.46, maker-scaffold8859-snap-gene-0.30, maker-scaffold2444-augustus-gene-1.40, maker-scaffold8095-snap-gene-0.49, maker-scaffold11185-augustus-gene-0.19, snap_masked-scaffold5826-abinit-gene-0.7, maker-scaffold6823-augustus-gene-1.26, maker-scaffold1075-augustus-gene-1.21, maker-scaffold8367-snap-gene-0.32, maker-scaffold2771-augustus-gene-0.9, maker-scaffold5976-snap-gene-0.11, maker-scaffold3395-augustus-gene-1.19, maker-scaffold7388-snap-gene-1.47, augustus_masked-scaffold10002-abinit-gene-0.2, maker-scaffold5335-snap-gene-0.41, maker-scaffold1586-augustus-gene-0.21, maker-scaffold3761-augustus-gene-0.43, maker-scaffold1587-snap-gene-0.34, maker-scaffold4524-snap-gene-1.32,
maker-scaffold1389-augustus-gene-0.40, maker-scaffold3872-snap-gene-0.16, augustus_masked-scaffold2407-abinit-gene-0.1, maker-scaffold974-augustus-gene-1.31, maker-scaffold10562-snap-gene-0.11, maker-scaffold10729-snap-gene-0.9, snap_masked-scaffold11261-abinit-gene-0.12, maker-scaffold444-augustus-gene-0.35, maker-scaffold2893-snap-gene-1.42, augustus_masked-scaffold2976-abinit-gene-1.0, maker-scaffold6736-snap-gene-0.23, maker-scaffold17729-augustus-gene-0.13, maker-scaffold3435-augustus-gene-0.33, snap_masked-scaffold423-abinit-gene-0.33, maker-scaffold8236-snap-gene-1.12, maker-scaffold2071-snap-gene-1.50, maker-scaffold3705-augustus-gene-3.44, maker-scaffold1894-augustus-gene-0.35, snap_masked-scaffold2910-abinit-gene-2.11, maker-scaffold8420-snap-gene-0.55, maker-scaffold5985-snap-gene-0.39, augustus_masked-scaffold3867-abinit-gene-0.3, maker-scaffold2976-augustus-gene-1.11, augustus_masked-scaffold8693-abinit-gene-0.4, snap_masked-scaffold7012-abinit-gene-0.14,
maker-scaffold10604-snap-gene-0.28, maker-scaffold16645-snap-gene-0.15, maker-scaffold4573-augustus-gene-0.25, maker-scaffold1372-augustus-gene-1.43, maker-scaffold12799-snap-gene-0.11, maker-scaffold14863-snap-gene-0.31, augustus_masked-scaffold8859-abinit-gene-0.3
